A KEGG organism pathway
Organism: Phodopus roborovskii (desert hamster) (Eukaryotes > Animals > Mammals > Rodents)
Projected from a reference pathway through KEGG orthologs, so not all of it need apply to this organism.

Reactions
- 3-Methyl-2-oxobutanoic acid => L-Valine. L-Valine + 2-Oxoglutarate <=> 3-Methyl-2-oxobutanoic acid + L-Glutamate (R01214, EC 2.6.1.42). Catalysed by branched-chain amino acid aminotransferase: Bcat1 (127213116), Bcat2 (127213821).
- (S)-3-Methyl-2-oxopentanoic acid => L-Isoleucine. L-Isoleucine + 2-Oxoglutarate <=> (S)-3-Methyl-2-oxopentanoic acid + L-Glutamate (R02199, EC 2.6.1.42). Catalysed by branched-chain amino acid aminotransferase: Bcat1, Bcat2.
- L-Threonine => 2-Oxobutanoate. L-Threonine <=> 2-Oxobutanoate + Ammonia (R00996, EC 4.3.1.19). Catalysed by L-serine/L-threonine ammonia-lyase: Sdsl (127216027), Sds (127216028).
- L-Leucine <=> 4-Methyl-2-oxopentanoate. L-Leucine + 2-Oxoglutarate <=> 4-Methyl-2-oxopentanoate + L-Glutamate (R01090, EC 2.6.1.42). Catalysed by branched-chain amino acid aminotransferase: Bcat1, Bcat2.

This pathway is Valine, leucine and isoleucine biosynthesis - Phodopus roborovskii (desert hamster).
KEGG pathway prob00290
Class: Metabolism > Amino acid metabolism
